A KEGG organism pathway
Organism: Anolis sagrei ordinatus (Brown anole) (Eukaryotes > Animals > Reptiles > Squamata)
The steps and any description are KEGG's general ones. This genome's genes are matched to them by orthology.

Interactions and regulation (reference wiring, genes placed by orthology)
- Key: -> activation, -| inhibition, => induced expression, =| repressed expression, --- binding, -+- dissociation, ..> indirect effect, -/- lost interaction, ... state change.
- CRB3 --- PARD6B/PARD6G/PARD6A; PALS1
- PARD6B/PARD6G/PARD6A --- PALS1; PRKCI/PRKCZ
- PRKCI/PRKCZ --- AMOTL2/AMOTL1
- PRKCI/PRKCZ -> PARD3; LLGL2/LLGL1 (phosphorylation)
- AMOTL2/AMOTL1 -| ARHGAP17
- ARHGAP17 -| CDC42; RAC1
- PARD3 -| TIAM1
- TIAM1 -> RAC1
- LLGL2/LLGL1 --- DLG1; SCRIB
- PALS1 --- MPP4; PATJ; MPDZ
- PATJ --- AMOTL2/AMOTL1
- MPDZ --- AMOTL2/AMOTL1
- CDC42 -> PARD6B/PARD6G/PARD6A
- PPP2CB group (PPP2CB, PPP2CA, PPP2R1A, PPP2R2B, PPP2R2D, PPP2R2C, PPP2R2A) -| PRKCI/PRKCZ (dephosphorylation)
- NF2/132778897 [NF2] -| AMOTL2/AMOTL1
- CLDN20 group (CLDN20, CLDN2, CLDN3, CLDN19, CLDN23, CLDN16, CLDN18, CLDN14, CLDN34, CLDN1, CLDN11, CLDN10, CLDN7, CLDN15, CLDN12, CLDN5, 132763315 [CLDN], 132763317 [CLDN], 132763882 [CLDN], 132764913 [CLDN], 132770021 [CLDN], 132770022 [CLDN], 132770827 [CLDN], 132775454 [CLDN], 132777994 [CLDN], 132777995 [CLDN], 132782520 [CLDN]) --- CLDN20 group
- CLDN20 group --- TJP3; PARD3; TJP1
- TJP3 --- PATJ
- TJP1 --- TJAP1
- TJAP1 --- the complex of DLG3 + DLG2
- TJP1 --- CGN; CGNL1
- CGN -> GATA4
- CGN -| ARHGEF2
- ARHGEF2 -> RHOA/132767620 [RHOA]
- RHOA/132767620 [RHOA] -> GATA4
- GATA4 => CLDN20 group
- CGNL1 -| ARHGEF2
- OCLN/132781735 [OCLN] --- OCLN/132781735 [OCLN]
- OCLN/132781735 [OCLN] --- PARD3; TJP1
- F11R/JAM2/JAM3 --- F11R/JAM2/JAM3
- F11R/JAM2/JAM3 --- PARD3; TJP1
- 132760829 [BVES] --- 132760829 [BVES]
- 132760829 [BVES] --- TJP1
- NEDD4/NEDD4L ubiquitinates DLG3
- 132774527 [MARVELD3] --- 132774527 [MARVELD3]
- 132774527 [MARVELD3] -| MAP3K1
- MAP3K1 -> MAPK9/MAPK8/MAPK10 (phosphorylation)
- MAPK9/MAPK8/MAPK10 -> JUN (phosphorylation)
- JUN => 132765113 [CD1]/132765114 [CD1]
- CFTR --- TJP1; NHERF1
- NHERF1 --- EZR/RDX/132762827 [MSN]
- EZR/RDX/132762827 [MSN] --- ACTG1 group (ACTG1, ACTRT3, ACTB, 132762478 [ACTB_G1], 132762480 [ACTB_G1], 132762481 [ACTB_G1], 132762738 [ACTB_G1], 132764636 [ACTB_G1], 132764637 [ACTB_G1], 132764638 [ACTB_G1])
- HSPA4 -| TJP1
- the complex of CDK4 + SYMPK --- CDK4
- the complex of CDK4 + SYMPK -> CCND1
- the complex of CDK4 + SYMPK => PCNA
- the complex of CDK4 + SYMPK =| ERBB2; RUNX1
- Calcium cation -> MAP3K5
- MAP3K5 -> MAP2K7
- MAP2K7 -> MAPK9/MAPK8/MAPK10
- MAPK9/MAPK8/MAPK10 -> SRC
- SRC -> TJP1; OCLN/132781735 [OCLN] (phosphorylation)
- PRKCE -> EZR/RDX/132762827 [MSN] (phosphorylation)
- TJP1 --- CTTN/132775607 [CTTN]; VASP
- CGN --- ARHGEF18
- ARHGEF18 -> RHOA/132767620 [RHOA]
- ARHGEF18 --- PATJ
- RHOA/132767620 [RHOA] -> ROCK1/ROCK2
- ROCK1/ROCK2 -> MYL2
- CTTN/132775607 [CTTN] --- ACTR2 group (ACTR2, ACTR3, ACTR3B, ARPC5L, ARPC5, ARPC3, ARPC1A, ARPC1B, ARPC2, 132764277 [ACTR2], 132780620 [ACTR2], 132761031 [ACTR3]); ACTG1 group; WAS/132762343 [WHAMM]
- PPP2CB group -| OCLN/132781735 [OCLN] (dephosphorylation)
- the complex of ACTR2 group + ACTG1 group + WAS/132762343 [WHAMM] --- ACTR2 group
- PARD3 -> PATJ
- RAB13 -| PRKACB/132768719 [PKA]
- PRKACB/132768719 [PKA] -> VASP (phosphorylation)
- IGSF5 --- IGSF5
- IGSF5 --- MAGI1
- MAGI1 --- SYNPO; ACTN1/ACTN4
- ACTN1/ACTN4 --- MICALL2
- MICALL2 --- RAB8A/RAB8B; RAB13
- PRKCI/PRKCZ -| EPB41L4B (phosphorylation)
- PRKCI/PRKCZ --- PARD6B/PARD6G/PARD6A
- PRKCI/PRKCZ -> STK11 (phosphorylation)
- EPB41L4B -> ARHGEF18
- STK11 -> PRKAA1 group (PRKAA1, PRKAA2, PRKAB1, PRKAG1, PRKAG3, 132774310 [PRKAB]) (phosphorylation)
- STK11 -> ARHGEF18
- PRKAA1 group -> MYL2 (phosphorylation, indirect effect)
- MYL2 -> MYH10 group (MYH10, MYL9, 132777847 [MYH9s], 132768330 [MYL6], 132774738 [MYL12])
- ACTG1 group --- SYNPO; ACTN1/ACTN4
- MARVELD2/132781534 [MARVELD2] --- MARVELD2/132781534 [MARVELD2]
- MARVELD2/132781534 [MARVELD2] --- TJP1; TUBA1B group (TUBA1B, TUBA1A, 132768227 [TUBA], 132770701 [TUBA], 132773286 [TUBA], 132773646 [TUBA], 132773651 [TUBA], 132775344 [TUBA], 132775646 [TUBA], 132775654 [TUBA], 132775757 [TUBA], 132775759 [TUBA])
- TUBA1B group -> CDC42
- CDC42 -> WAS/132762343 [WHAMM]
- WAS/132762343 [WHAMM] --- ACTR2 group; ACTG1 group
- ACTR2 group --- ACTG1 group
- TJP1 --- TUBA1B group
- F11R --- F11R
- F11R --- AFDN
- AFDN --- TJP1/TJP2; RAP1A
- RAP1A -> ITGB1 (indirect effect)
- TJP1/TJP2 --- RAPGEF2
- RAPGEF2 -> RAP2C
- RAP2C -| RHOA/132767620 [RHOA]
- F11R --- 132768877 [RAPGEF6]; TJP1/TJP2
- 132768877 [RAPGEF6] -> RAP1A

Genes
- CDK4 (132767651): cyclin-dependent kinase 4 [K02089; EC 2.7.11.22]
- PPP2R1A (132780269): serine/threonine-protein phosphatase 2A 65 kDa regulatory subunit A alpha isoform [K03456]
- PARD3 (132778954): partitioning defective 3 homolog isoform X1 [K04237]
- 132768719: cAMP-dependent protein kinase catalytic subunit alpha-like [K04345; EC 2.7.11.11]
- PRKACB (132774078): cAMP-dependent protein kinase catalytic subunit beta isoform X1 [K04345; EC 2.7.11.11]
- RAP1A (132773551): ras-related protein Rap-1A [K04353]
- PPP2R2B (132768836): serine/threonine-protein phosphatase 2A 55 kDa regulatory subunit B beta isoform isoform X1 [K04354]
- PPP2R2D (132771060): serine/threonine-protein phosphatase 2A 55 kDa regulatory subunit B delta isoform [K04354]
- PPP2R2C (132776409): protein phosphatase 2, regulatory subunit B, gamma isoform X1 [K04354]
- PPP2R2A (132782449): serine/threonine-protein phosphatase 2A 55 kDa regulatory subunit B alpha isoform isoform X1 [K04354]
- PPP2CB (132768146): serine/threonine-protein phosphatase 2A catalytic subunit beta isoform [K04382; EC 3.1.3.16]
- PPP2CA (132768883): serine/threonine-protein phosphatase 2A catalytic subunit alpha isoform isoform X1 [K04382; EC 3.1.3.16]
- RAC1 (132782023): ras-related C3 botulinum toxin substrate 1 [K04392]
- CDC42 (132764663): cell division control protein 42 homolog isoform X1 [K04393]
- MAP3K1 (132766999): mitogen-activated protein kinase kinase kinase 1 isoform X1 [K04416; EC 2.7.11.25]
- MAP3K5 (132760994): mitogen-activated protein kinase kinase kinase 5 isoform X1 [K04426; EC 2.7.11.25]
- MAP2K7 (132768725): dual specificity mitogen-activated protein kinase kinase 7 isoform X1 [K04431; EC 2.7.12.2]
- MAPK9 (132768923): mitogen-activated protein kinase 9 isoform X1 [K04440; EC 2.7.11.24]
- MAPK8 (132771385): mitogen-activated protein kinase 8 isoform X1 [K04440; EC 2.7.11.24]
- MAPK10 (132777024): mitogen-activated protein kinase 10 isoform X1 [K04440; EC 2.7.11.24]
- JUN (132773982): transcription factor Jun [K04448]
- CCND1 (132768969): G1/S-specific cyclin-D1 [K04503]
- 132767620: Ras homolog gene family, member A [K04513]
- RHOA (132769106): transforming protein RhoA [K04513]
- ROCK1 (132774754): rho-associated protein kinase 1 isoform X1 [K04514; EC 2.7.11.39]
- PCNA (132782632): proliferating cell nuclear antigen [K04802]
- CACNA1D (132769269): voltage-dependent L-type calcium channel subunit alpha-1D isoform X1 [K04851]
- CFTR (132776261): LOW QUALITY PROTEIN: cystic fibrosis transmembrane conductance regulator [K05031; EC 5.6.1.6]
- ERBB2 (132778279): receptor tyrosine-protein kinase erbB-2 [K05083; EC 2.7.10.1]
- MAGI1 (132769422): atrophin-1 interacting protein 3 (BAI1-associated protein 1) [K05631]
- 132762478: actin, cytoplasmic type 5 [K05692]
- 132762480: actin-like [K05692]
- 132762481: actin, clone 302-like isoform X1 [K05692]
- 132762738: actin, clone 302-like [K05692]
- 132764636: actin, clone 302-like [K05692]
- 132764637: actin, clone 302-like [K05692]
- 132764638: actin, clone 302-like [K05692]
- ACTG1 (132768424): actin, cytoplasmic 2 [K05692]
- ACTRT3 (132770522): actin-related protein T3 isoform X1 [K05692]
- ACTB (132780002): actin, cytoplasmic 1 [K05692]
- ACTN1 (132767304): actinin alpha 1/4 [K05699]
- ACTN4 (132782175): actinin alpha 1/4 [K05699]
- TJP1 (132762618): tight junction protein 1 [K05701]
- AFDN (132761130): afadin [K05702]
- SRC (132773197): proto-oncogene tyrosine-protein kinase Src isoform X1 [K05704; EC 2.7.10.2]
- ITGB1 (132778950): integrin beta-1 [K05719]
- TIAM1 (132771902): T-lymphoma invasion and metastasis-inducing protein 1 [K05731]
- WAS (132767603): actin nucleation-promoting factor WAS [K05747]
- ARPC5L (132763696): actin-related protein 2/3 complex subunit 5-like protein [K05754]
- ARPC5 (132774402): actin-related protein 2/3 complex subunit 5 [K05754]
- ARPC3 (132781331): actin-related protein 2/3 complex subunit 3 [K05756]
- ARPC1A (132780005): actin-related protein 2/3 complex subunit 1A [K05757]
- ARPC1B (132780007): actin-related protein 2/3 complex subunit 1B [K05757]
- ARPC2 (132774000): actin-related protein 2/3 complex subunit 2 [K05758]
- RDX (132772167): radixin [K05762]
- 132762827: moesin-like [K05763]
- PRKCI (132770513): LOW QUALITY PROTEIN: protein kinase C iota type [K06069; EC 2.7.11.13]
- CLDN20 (132761075): claudin-20 [K06087]
- CLDN2 (132762921): claudin-2 [K06087]
- 132763315: claudin-3-like [K06087]
- CLDN3 (132763316): claudin-3 [K06087]
- 132763317: claudin-4-like [K06087]
- 132763882: claudin-9-like [K06087]
- CLDN19 (132764713): claudin-19 [K06087]
- 132764913: claudin-16-like [K06087]
- CLDN23 (132766510): claudin-23 [K06087]
- CLDN16 (132769823): claudin-16 [K06087]
- CLDN18 (132769870): claudin-18 [K06087]
- CLDN14 (132770017): claudin-14 [K06087]
- 132770021: claudin-8-like [K06087]
- 132770022: claudin-8-like [K06087]
- CLDN34 (132770231): claudin-34 [K06087]
- CLDN1 (132770369): claudin-1 [K06087]
- CLDN11 (132770511): claudin-11 [K06087]
- 132770827: claudin-15-like isoform X1 [K06087]
- CLDN10 (132771448): claudin-10 [K06087]
- 132775454: putative claudin-24 [K06087]
- CLDN7 (132777534): claudin-7 [K06087]
- CLDN15 (132777686): claudin-15 [K06087]
- 132777994: claudin-9-like [K06087]
- 132777995: claudin-4-like [K06087]
- CLDN12 (132778864): claudin-12 [K06087]
- CLDN5 (132781597): claudin-5 [K06087]
- 132782520: claudin-22-like [K06087]
- OCLN (132767097): occludin [K06088]
- 132781735: occludin [K06088]
- F11R (132764542): junctional adhesion molecule A [K06089]
- CRB3 (132768070): crumbs 3 [K06090]
- PALS1 (132767505): protein PALS1 isoform X1 [K06091]
- PATJ (132773996): InaD-like protein [K06092]
- PARD6B (132773136): partitioning defective 6 homolog beta [K06093]
- PARD6G (132774652): partitioning defective 6 homolog gamma [K06093]
- PARD6A (132783270): partitioning defective 6 homolog alpha isoform X1 [K06093]
- LLGL2 (132768615): lethal(2) giant larvae protein [K06094]
- LLGL1 (132782110): lethal(2) giant larvae protein [K06094]
- MPDZ (132767414): multiple PDZ domain protein [K06095]
- TJP3 (132781083): tight junction protein 3 [K06097]
- TJP2 (132767367): tight junction protein 2 [K06098]
- SYMPK (132782019): symplekin [K06100]
- CGN (132764202): cingulin [K06102]
- AMOTL2 (132770743): angiomotin like [K06104]
- AMOTL1 (132772221): angiomotin like [K06104]
- TJAP1 (132761280): tight junction protein 4 [K06105]
- CTTN (132768897): cortactin [K06106]
- 132775607: cortactin [K06106]
- RAB13 (132764099): Ras-related protein Rab-13 [K06109]
- VASP (132780800): vasodilator-stimulated phosphoprotein [K06274]
- 132765113: antigen-presenting glycoprotein CD1d-like [K06448]
- 132765114: antigen-presenting glycoprotein CD1d2-like [K06448]
- JAM2 (132771918): junctional adhesion molecule B [K06735]
- JAM3 (132782479): junctional adhesion molecule 3 [K06785]
- IGSF5 (132771836): junctional adhesion molecule 4 [K06786]
- PRKAA1 (132766947): 5'-AMP-activated protein kinase catalytic subunit alpha-1 [K07198; EC 2.7.11.31]
- PRKAA2 (132773975): 5'-AMP-activated protein kinase catalytic subunit alpha-2 [K07198; EC 2.7.11.31]
- 132774310: 5'-AMP-activated protein kinase, regulatory beta subunit [K07199]
- PRKAB1 (132781280): 5'-AMP-activated protein kinase, regulatory beta subunit [K07199]
- PRKAG1 (132768335): 5'-AMP-activated protein kinase, regulatory gamma subunit [K07200]
- PRKAG3 (132773748): 5'-AMP-activated protein kinase, regulatory gamma subunit [K07200]
- STK11 (132780931): serine/threonine-protein kinase STK11 [K07298; EC 2.7.11.1]
- TUBA1B (132768225): tubulin alpha-1B chain [K07374]
- TUBA1A (132768226): tubulin alpha-1A chain [K07374]
- 132768227: tubulin alpha-1C chain [K07374]
- 132770701: tubulin alpha-3 chain [K07374]
- 132773286: tubulin alpha-8 chain [K07374]
- 132773646: tubulin alpha-1D chain-like [K07374]
- 132773651: tubulin alpha-4A chain [K07374]
- 132775344: tubulin alpha-3 chain [K07374]
- 132775646: tubulin alpha-3 chain-like [K07374]
- 132775654: tubulin alpha-3 chain-like [K07374]
- 132775757: tubulin alpha-8 chain [K07374]
- 132775759: tubulin alpha-4 chain-like [K07374]
- RAP2C (132762864): Ras-related protein Rap-2C [K07839]
- RAB8A (132780952): ras-related protein Rab-8A [K07901]
- RAB8B (132762652): Ras-related protein Rab-8B [K07902]
- EZR (132761093): ezrin [K08007]
- RAPGEF2 (132776766): rap guanine nucleotide exchange factor 2 isoform X1 [K08018]
- 132768877: Rap guanine nucleotide exchange factor 6 [K08020]
- RUNX1 (132771866): runt-related transcription factor 1 [K08367]
- GATA4 (132761614): transcription factor GATA-4 [K09183]
- HSPA4 (132768859): heat shock 70kDa protein 4 [K09489]
- MYL2 (132781671): myosin regulatory light chain 2 [K10351]
- MYH10 (132768513): myosin-10 isoform X1 [K10352]
- 132777847: myosin-10-like isoform X1 [K10352]
- NEDD4 (132762644): E3 ubiquitin-protein ligase NEDD4 [K10591; EC 2.3.2.26]
- DLG2 (132772261): discs large protein 2 [K12075]
- DLG1 (132769759): disks large homolog 1 [K12076]
- 132768330: myosin light chain 6 [K12751]
- MYL9 (132773228): myosin regulatory light chain 9 [K12755]
- 132774738: myosin regulatory light chain 12 [K12757]
- ARHGEF2 (132764059): Rho guanine nucleotide exchange factor 2 [K12791]
- NEDD4L (132766894): E3 ubiquitin-protein ligase NEDD4-like isoform X1 [K13305; EC 2.3.2.26]
- NHERF1 (132768649): Na(+)\/H(+) exchange regulatory cofactor NHE-RF1 [K13365]
- SCRIB (132773568): protein scribble [K16175]
- 132778897: merlin [K16684]
- NF2 (132781213): merlin [K16684]
- 132764277: actin-related protein 2 [K17260]
- 132780620: actin-related protein 2 [K17260]
- ACTR2 (132780630): actin-related protein 2 [K17260]
- MARVELD2 (132767098): MARVEL domain-containing protein 2 [K17291]
- 132781534: MARVEL domain-containing protein 2 [K17291]
- ROCK2 (132782673): rho-associated protein kinase 2 [K17388; EC 2.7.11.39]
- PRKCE (132761494): protein kinase C epsilon type isoform X1 [K18050; EC 2.7.11.13]
- 132761031: actin-related protein 3 [K18584]
- ACTR3 (132775044): actin-related protein 3 [K18584]
- ACTR3B (132779795): actin-related protein 3B isoform X1 [K18584]
- PRKCZ (132764871): protein kinase C zeta type isoform X1 [K18952; EC 2.7.11.13]
- 132762343: WASP homolog-associated protein with actin, membranes and microtubules [K20479]
- ARHGAP17 (132781920): Rho GTPase-activating protein 17 [K20638]
- ARHGEF18 (132781472): A-kinase anchor protein 18 [K21066]
- MICALL2 (132782138): MICAL-like protein 2 [K21068]
- DLG3 (132762887): discs large protein 3 [K21098]
- 132774527: MARVEL domain-containing protein 3-like [K21099]
- 132760829: blood vessel epicardial substance [K21108]
- MPP4 (132779504): MAGUK p55 subfamily member 4 isoform X1 [K21109]
- CGNL1 (132762640): cingulin-like protein 1 [K21110]
- EPB41L4B (132778461): band 4.1-like protein 4B isoform X1 [K21111]
- SYNPO (132768959): synaptopodin [K21112]

The pathway described above: Tight junction - Anolis sagrei ordinatus (Brown anole)
KEGG pathway asao04530
Class: Cellular Processes > Cellular community - eukaryotes

Tight junctions (TJs) are essential for establishing a selectively permeable barrier to diffusion through the paracellular space between neighboring cells. TJs are composed of at least three types of transmembrane protein -occludin, claudin and junctional adhesion molecules (JAMs)- and a cytoplasmic 'plaque' consisting of many different proteins that form large complexes. These are proposed to be involved in junction assembly, barrier regulation, cell polarity, gene transcription, and other pathways.
